Organism: Lactococcus lactis subsp. lactis Il1403. Proteins placed by automatic annotation (unreviewed entries).

Sub-pathway: (S)-3-hydroxy-3-methylglutaryl-CoA from (R)-mevalonate
Step 1 of 1: hydroxymethylglutaryl-CoA reductase (EC 1.1.1.88). Genes: mvaA (L10433, Q9CFB1)
  (R)-mevalonate + 2 NAD(+) + CoA = (3S)-3-hydroxy-3-methylglutaryl-CoA + 2 NADH + 2 H(+) [RHEA:14833]

Pathway: (R)-mevalonate degradation (metabolic intermediate metabolism) in Lactococcus lactis subsp. lactis Il1403.
